A KEGG organism pathway
Organism: Parvicella tangerina (Prokaryotes > Bacteria > Bacteroidota > Parvicella)
Projected from a reference pathway through KEGG orthologs, so not all of it need apply to this organism.
Only part of this genome's gene assignments is listed here.

## Genes
  hutH (CRYO30217_03594): Histidine ammonia-lyase [K01745; EC 4.3.1.3]

Name of this pathway: Cornified envelope formation - Parvicella tangerina
KEGG pathway ptan04382
Class: Organismal Systems > Development and regeneration
